Inorganic Ion Transport and Metabolism in Bacillus coahuilensis m4 4
Subsystem of EMBL GEMs Bacillus coahuilensis m4 4, a genome-scale metabolic model of Bacillus coahuilensis m4 4. It holds 27 reactions and 11 genes.
The model file names no subsystems; reactions are grouped by the subsystem or pathway that their identifiers have in BiGG, VMH, KEGG or MetaCyc, so a group may be only a fragment of its pathway.

reaction | equation | compartment | EC | gene rule | PMID
CAt6pp: Calcium / sodium antiporter (1:1) | Calcium [cytosol] + Sodium [periplasm] <=> Sodium [cytosol] + Calcium [periplasm] | several | - | WP_010170620.1 or WP_010174137.1 | -
FE2abcpp: Iron (II) transport via ABC system (periplasm) | ATP [cytosol] + H2O [cytosol] + Fe2+ [periplasm] => ADP [cytosol] + Fe2+ [cytosol] + H+ [cytosol] + Phosphate [cytosol] | several | - | WP_010172687.1 | -
FE2tpp: Iron (+2) transport in via permease (no H+) | Fe2+ [periplasm] => Fe2+ [cytosol] | several | - | WP_010174672.1 | -
FEENTERabcpp: Fe-enterobactin transport via ABC system (periplasm) | ATP [cytosol] + H2O [cytosol] + Fe-enterobactin [periplasm] => ADP [cytosol] + Fe-enterobactin [cytosol] + H+ [cytosol] + Phosphate [cytosol] | several | 3.6.3.34 | WP_010170202.1 and WP_010170204.1 and WP_010170206.1 and WP_010170207.1 | -
FEENTERR2: Fe-enterobactin reduction (Fe(III)-unloading) | 2 Fe-enterobactin + Reduced FMN => 2 Enterochelin + 2 Fe2+ + FMN + 2 H+ | cytosol | - | - | -
FEENTERtex: Enterochelin transport (secretion periplasm) | Enterochelin [periplasm] + H+ [periplasm] => H+ [cytosol] + Enterochelin [extracellular space] | several | - | - | -
MG2t3_2pp: Magnesium (Mg+2) transport in/out via proton antiport (periplasm) | 2 H+ [cytosol] + Magnesium [periplasm] <=> Magnesium [cytosol] + 2 H+ [periplasm] | several | - | - | -
MG2uabcpp: Magnesium (Mg+2) ABC transporter (ubtake, periplasm) | ATP [cytosol] + H2O [cytosol] + Magnesium [periplasm] => ADP [cytosol] + H+ [cytosol] + Magnesium [cytosol] + Phosphate [cytosol] | several | 3.6.3.2 | WP_010170718.1 | -
NAt3_1p5pp: Sodium proton antiporter (H:NA is 1.5) (periplasm) | 2 Sodium [cytosol] + 3 H+ [periplasm] => 3 H+ [cytosol] + 2 Sodium [periplasm] | several | - | - | -
NH4tpp: Ammonia reversible transport (periplasm) | Ammonium [periplasm] <=> Ammonium [cytosol] | several | - | none (spontaneous) | -
O2tpp: O2 transport via diffusion (periplasm) | O2 [periplasm] <=> O2 [cytosol] | several | - | none (spontaneous) | -
PIt2rpp: Phosphate reversible transport via symport (periplasm) | H+ [periplasm] + Phosphate [periplasm] <=> H+ [cytosol] + Phosphate [cytosol] | several | - | - | -
SALCHS4FEabcpp: Salmochelin S4 Fe III transport via ABC system periplasm | ATP [cytosol] + H2O [cytosol] + Salmochelin-S4-Fe-III [periplasm] => ADP [cytosol] + H+ [cytosol] + Phosphate [cytosol] + Salmochelin-S4-Fe-III [cytosol] | several | - | WP_010170202.1 and WP_010170204.1 and WP_010170206.1 and WP_010170207.1 | -
SALCHS4FER2: Salmochelin S4 Fe III reduction Fe III unloading | Reduced FMN + 2 Salmochelin-S4-Fe-III => 2 Fe2+ + FMN + 2 H+ + 2 Salmochelin-S4 | cytosol | - | - | -
SALCHS4tex: Salmochelin S4 transport secretion periplasm | H+ [periplasm] + Salmochelin-S4 [periplasm] => H+ [cytosol] + Salmochelin-S4 [extracellular space] | several | - | - | -
CD2abcpp: Cadmium (Cd+2) ABC transporter (periplasm) | ATP [cytosol] + Cadmium [cytosol] + H2O [cytosol] => ADP [cytosol] + H+ [cytosol] + Phosphate [cytosol] + Cadmium [periplasm] | several | 3.6.3.46 | WP_010175199.1 | -
CD2tpp: Cadmium (+2) transport in via permease (no H+) | Cadmium [periplasm] => Cadmium [cytosol] | several | - | WP_010174672.1 | -
COBALT2abcpp: Cobalt (Co+2) ABC transporter (periplasm) | ATP [cytosol] + Co2+ [cytosol] + H2O [cytosol] => ADP [cytosol] + H+ [cytosol] + Phosphate [cytosol] + Co2+ [periplasm] | several | - | WP_010175199.1 | -
COBALT2tpp: Cobalt transport in via permease (no H+) | Co2+ [periplasm] => Co2+ [cytosol] | several | - | WP_010174672.1 | -
CU2abcpp: Copper (Cu+2) ABC transporter (periplasm) | ATP [cytosol] + Cu2+ [cytosol] + H2O [cytosol] => ADP [cytosol] + H+ [cytosol] + Phosphate [cytosol] + Cu2+ [periplasm] | several | 3.6.3.4 | WP_010175199.1 | -
CU2tpp: Copper transport in via permease (no H+) | Cu2+ [periplasm] => Cu2+ [cytosol] | several | - | WP_010174672.1 | -
Kt2pp: Potassium transport in via proton symport (periplasm) | H+ [periplasm] + Potassium [periplasm] => H+ [cytosol] + Potassium [cytosol] | several | - | WP_010175650.1 | -
Kt3pp: Potassium transport out via proton antiport (periplasm) | Potassium [cytosol] + H+ [periplasm] => H+ [cytosol] + Potassium [periplasm] | several | - | - | -
NI2abcpp: Nickle (Ni+2) ABC transporter (periplasm) | ATP [cytosol] + H2O [cytosol] + Nickel [cytosol] => ADP [cytosol] + H+ [cytosol] + Phosphate [cytosol] + Nickel [periplasm] | several | 3.6.3.24 | WP_010175199.1 | -
NI2tpp: Nickel (+2) transport in via permease (no H+) | Nickel [periplasm] => Nickel [cytosol] | several | - | - | -
ZN2abcpp: Zinc (Zn+2) ABC transporter, efflux (periplasm) | ATP [cytosol] + H2O [cytosol] + Zinc [cytosol] => ADP [cytosol] + H+ [cytosol] + Phosphate [cytosol] + Zinc [periplasm] | several | 3.6.3.5 | WP_010175199.1 | -
ZN2tpp: Zinc transport in via permease (no H+) | Zinc [periplasm] => Zinc [cytosol] | several | - | WP_010174672.1 | -